Organism: Fregetta grallaria. Proteins placed by automatic annotation (unreviewed entries).

Other members. Genes: Phka2_0 (FREGRA_R03689, A0A7L3YNH0), Phka2_1 (FREGRA_R15448, A0A7L3YRJ7), Phka1 (FREGRA_R07918, A0A7L3YWX0), Phkb (FREGRA_R02965, A0A7L3Z9X0)

Pathway: glycogen metabolism (glycan biosynthesis) in Fregetta grallaria.
